L-methionine biosynthesis via salvage pathway in Formicincola oecophyllae

Class: Amino-acid biosynthesis. Proteins placed by automatic annotation (unreviewed entries).

Sub-pathway: S-methyl-5-thio-alpha-D-ribose 1-phosphate from S-methyl-5'-thioadenosine (phosphorylase route)
Step 1 of 1: S-methyl-5'-thioadenosine phosphorylase (EC 2.4.2.28). Genes: mtnP (E3E12_06735, A0A4Y6U8Z5)
  S-methyl-5'-thioadenosine + phosphate = 5-(methylsulfanyl)-alpha-D-ribose 1-phosphate + adenine [RHEA:11852]
